pentose phosphate pathway (oxidative branch) I

Organism: Oryza glaberrima
Source: OglaberrimaCyc enzyme list, placed on PMN pathways by enzyme name (computationally predicted pathway/genome database)

Steps:
1. D-glucopyranose 6-phosphate + NADP+ => 6-phospho D-glucono-1,5-lactone + NADPH + H+ (EC 1.1.1.49; GLU6PDEHYDROG-RXN)
   enzyme: NADP+-dependent glucose-6-phosphate dehydrogenase, encoded by ORGLA04G0136600, ORGLA03G0198400, ORGLA03G0146200, ORGLA07G0094200, ORGLA02G0197800
2. 6-phospho D-glucono-1,5-lactone + H2O => H+ + D-gluconate 6-phosphate (EC 3.1.1.31; 6PGLUCONOLACT-RXN)
   enzyme: 6-phosphogluconolactonase, encoded by ORGLA07G0223600, ORGLA09G0134500, ORGLA03G0200500, ORGLA08G0218700
3. D-gluconate 6-phosphate + NADP+ => D-ribulose 5-phosphate + CO2 + NADPH (EC 1.1.1.44; RXN-9952)
   enzyme: 6-phosphogluconate dehydrogenase, decarboxylating, encoded by ORGLA11G0117000, ORGLA06G0007200

Genes (11): ORGLA04G0136600, ORGLA03G0198400, ORGLA03G0146200, ORGLA07G0094200, ORGLA02G0197800, ORGLA07G0223600, ORGLA09G0134500, ORGLA03G0200500, ORGLA08G0218700, ORGLA11G0117000, ORGLA06G0007200

Identifier: OXIDATIVEPENT-PWY
Pathway class: Pentose Phosphate Pathways
Part of: pentose phosphate pathway
Linked pathways: D-ribulose 5-phosphate -> pentose phosphate pathway (non-oxidative branch); D-gluconate 6-phosphate -> Entner-Doudoroff shunt
Evidence in the reference record: experimental

Summary (from the reference record of this pathway):
General Information: The pentose phosphate pathway is an alternative way of oxidizing glucose. This oxidation is coupled with NADPH synthesis. The pathway has two primary reaction sequences: the pentose phosphate pathway (oxidative branch) I and the pentose phosphate pathway (non-oxidative branch). In the former (the branch represented here), β-D-glucose 6-phosphate is oxidized to D-ribulose 5-phosphate; this step is the source of reducing equivalents for biosynthesis reactions in the shape of NADPH. The subsequent non-oxidative portion represents a series of transaldolase and transketolase reactions, in which D-ribulose 5-phosphate is converted into β-D-fructofuranose 6-phosphate and D-glyceraldehyde 3-phosphate. As a result this pathway is a source of reducing power and is also important for the conversion of hexoses to pentoses. This pathway is usually understood to be cytosolic. However, it was shown in spinach that the complete set of pentose phosphate pathway enzymes could be found in the chloroplasts of leaf cells, whereas only enzymes covering the first two steps of the pathway could be found in the cytosol [PMID 12228497].
